Lipid metabolism > fatty acid biosynthesis > acetyl-CoA carboxylation
Phyllostachys edulis, MapMan bin assignment (PLAZA 5.0)

Identifier: 5.1.3
Parent bin: Lipid metabolism > fatty acid biosynthesis
Child terms with annotated genes: Lipid metabolism > fatty acid biosynthesis > acetyl-CoA carboxylation > monomeric acetyl-CoA carboxylase (4)

Lipid metabolism > fatty acid biosynthesis > acetyl-CoA carboxylation > monomeric acetyl-CoA carboxylase (4):
PH02Gene29224, PH02Gene29853, PH02Gene41737, PH02Gene48411
